Phosphatidylethanolamine biosynthesis in Komagataeibacter xylinus

Class: Phospholipid metabolism. Proteins placed by automatic annotation (unreviewed entries).

Sub-pathway: phosphatidylethanolamine from CDP-diacylglycerol
Step 2 of 2: phosphatidylserine decarboxylase (EC 4.1.1.65). Genes: psd (CFR75_00905, A0A318PLZ4)
  a 1,2-diacyl-sn-glycero-3-phospho-L-serine + H(+) = a 1,2-diacyl-sn-glycero-3-phosphoethanolamine + CO2 [RHEA:20828]
